Vesicle trafficking > multi-pathway trafficking regulation > clathrin coated vesicle (CCV) machinery > AP-1 trans-Golgi network cargo adaptor complex > large subunit gamma (AP1G)
Zea mays, MapMan bin assignment (MapMan store resource 537)

Identifier: 22.5.1.2.1
Parent bin: Vesicle trafficking > multi-pathway trafficking regulation > clathrin coated vesicle (CCV) machinery > AP-1 trans-Golgi network cargo adaptor complex

Genes assigned to this bin (3):
- LOC100193027 (AP-1 complex subunit gamma-1)
- LOC100381886 (AP-1 complex subunit gamma-1)
- LOC100501945 (AP-1 complex subunit gamma-2)
